Upstream protein: RIPK4
Organism: Homo sapiens
Modification: phosphorylation
Evidence: text mining, prediction, high-throughput screens or automatic expansion of pathway diagrams; not curated as such by hand; the effect may be indirect
Protein name: Receptor-interacting serine/threonine-protein kinase 4

Proteins and sites reported downstream:
- IRF6: Ser413 [REACH; PMID 29706531]; Ser424 [REACH; PMID 29706531]